Organism: Homo sapiens

Predicted complexes listed under this subunit:
[this subunit], ZNF268, ZNF589, MAML1 [hu.MAP]
[this subunit], FBXO42, ZNF589, MAML1 [hu.MAP]
NOTCH2, [this subunit], ZNF589, MAML1 [hu.MAP]
NOTCH2, [this subunit], ZNF268, ZNF589, MAML1 [hu.MAP2]

Subunit: RBPJ